Pathway: Carotenoid biosynthesis - Nonomuraea gerenzanensis
KEGG pathway ngn00906
Organism: Nonomuraea gerenzanensis (Prokaryotes > Bacteria > Actinomycetota > Nonomuraea)
Projected from a reference pathway through KEGG orthologs, so not all of it need apply to this organism.
Only part of this genome's gene assignments is listed here.
Class: Metabolism > Metabolism of terpenoids and polyketides

Reactions:
* 15-cis-Phytoene => all-trans-Phytofluene. 15-cis-Phytoene + Acceptor <=> all-trans-Phytofluene + Reduced acceptor (R09692, EC 1.3.99.28, 1.3.99.29, 1.3.99.31). Catalysed by phytoene desaturase: crtI (LCN96_26735).
* all-trans-Phytofluene => all-trans-zeta-Carotene. all-trans-Phytofluene + Acceptor <=> all-trans-zeta-Carotene + Reduced acceptor (R04787, EC 1.3.99.28, 1.3.99.29, 1.3.99.31). Catalysed by phytoene desaturase: crtI.
* all-trans-zeta-Carotene => all-trans-Neurosporene. all-trans-zeta-Carotene + Reduced acceptor + Oxygen <=> all-trans-Neurosporene + 2 H2O + Acceptor (R04798, EC 1.3.99.26, 1.3.99.28, 1.3.99.31). Catalysed by phytoene desaturase: crtI.
* all-trans-Neurosporene => Lycopene. all-trans-Neurosporene + Reduced acceptor + Oxygen <=> Lycopene + Acceptor + 2 H2O (R04800, EC 1.3.99.26, 1.3.99.31). Catalysed by phytoene desaturase: crtI.
